Agmatine biosynthesis in Neoluteolibacter luteus

Class: Amine and polyamine biosynthesis. Proteins placed by automatic annotation (unreviewed entries).

Sub-pathway: agmatine from L-arginine
Step 1 of 1: arginine decarboxylase (EC 4.1.1.19). Genes: speA (HHL09_21450, A0A858RPG0)
  L-arginine + H(+) = agmatine + CO2 [RHEA:17641]
